Glycine biosynthesis in Paranoxybacillus vitaminiphilus

Class: Amino-acid biosynthesis. Proteins placed by automatic annotation (unreviewed entries).

Sub-pathway: glycine from L-serine
Step 1 of 1: glycine hydroxymethyltransferase (EC 2.1.2.1). Genes: glyA (B0I26_10499, A0A327YJH5)
  (6R)-5,10-methylene-5,6,7,8-tetrahydrofolate + glycine + H2O = (6S)-5,6,7,8-tetrahydrofolate + L-serine [RHEA:15481]
